Chlorella Ohadii GEM (fayazsoleymani/c_ohadii_GEM): astaxanthin biosynthesis (flowering plants)
Organism: Chlorella ohadii
4 reactions and 2 genes.
The model file names no subsystems; reactions are grouped by the subsystem or pathway that their identifiers have in BiGG, VMH, KEGG or MetaCyc, so a group may be only a fragment of its pathway.

reaction | equation | compartment | EC | gene rule | PMID
canthaxanthin 3-hydroxylase;beta-ring carotenoid 3-hydroxylase | canthaxanthin [chloroplast] + 2 H+ [chloroplast] + oxygen [chloroplast] + 2 Reduced-ferredoxins [chloroplast] + 1.4943e-05 prot_KAI7842466.1 [0] → adonirubin [chloroplast] + H2O [chloroplast] + 2 Oxidized-ferredoxins [chloroplast] | several | - | KAI7837698.1 | -
beta-ring carotenoid 3-hydroxylase;adonirubin 3'-hydroxylase | adonirubin [chloroplast] + 2 H+ [chloroplast] + oxygen [chloroplast] + 2 Reduced-ferredoxins [chloroplast] + 1.58597e-05 prot_KAI7839906.1 [0] → (3S,3'S)-astaxanthin [chloroplast] + H2O [chloroplast] + 2 Oxidized-ferredoxins [chloroplast] | several | - | KAI7837698.1 | -
3,4,3',4'-tetradehydroisozeaxanthin dehydrogenase | 3,4,3',4'-tetradehydroisozeaxanthin + Donor-H2 → 4'-hydroxyechinenone + Acceptor | thylakoidPlastid | - | KAI7845617.1 | -
beta,beta-carotene-4-one dehydrogenase | 4'-hydroxyechinenone + Acceptor → Donor-H2 + canthaxanthin | thylakoidPlastid | - | KAI7845617.1 | -